A KEGG organism pathway
Organism: Spirosoma montaniterrae (Prokaryotes > Bacteria > Bacteroidota > Spirosoma)
Derived from the reference map by orthology, which does not show that the pathway is active here.

Reaction sequence 1 (genes listed for only part of it):
(1) Pyruvate => (R)-2-Methylmalate. Acetyl-CoA + Pyruvate + H2O <=> (R)-2-Methylmalate + CoA (R07399, EC 2.3.3.21). Catalysed by (R)-citramalate synthase: AWR27_23715.
(2) (R)-2-Methylmalate <=> 2-Methylmaleate. (R)-2-Methylmalate <=> 2-Methylmaleate + H2O (R03896, EC 4.2.1.35). Catalysed by 3-isopropylmalate/(R)-2-methylmalate dehydratase large subunit: AWR27_23705; 3-isopropylmalate/(R)-2-methylmalate dehydratase small subunit: AWR27_23710.
(3) 2-Methylmaleate <=> D-erythro-3-Methylmalate. 2-Methylmaleate + H2O <=> D-erythro-3-Methylmalate (R03898, EC 4.2.1.35). Catalysed by 3-isopropylmalate/(R)-2-methylmalate dehydratase large subunit: AWR27_23705; 3-isopropylmalate/(R)-2-methylmalate dehydratase small subunit: AWR27_23710.
(4) D-erythro-3-Methylmalate <=> 2-Oxobutanoate. Reaction R00994. No gene is listed for this step.

Further reactions:
  Pyruvate => Parapyruvate. Parapyruvate <=> 2 Pyruvate (R00008, EC 4.1.3.17). Catalysed by 4-hydroxy-4-methyl-2-oxoglutarate aldolase: AWR27_00690, AWR27_16120.
  Pyruvate => (S)-2-Acetolactate. (S)-2-Acetolactate + CO2 <=> 2 Pyruvate (R00226, EC 2.2.1.6). Catalysed by acetolactate synthase I/II/III large subunit: AWR27_17235; acetolactate synthase I/III small subunit: AWR27_17230.
  Itaconate <=> Itaconyl-CoA. ATP + Itaconate + CoA <=> ADP + Orthophosphate + Itaconyl-CoA (R02404, EC 6.2.1.5). Catalysed by succinyl-CoA synthetase alpha subunit: AWR27_00450; succinyl-CoA synthetase beta subunit: sucC (AWR27_08790).

Compounds on the reference map, across all species:
Pyruvate; Acetyl-CoA; L-Glutamate; 2-Oxoglutarate; Acetate; Glyoxylate; Propanoyl-CoA; 2-Oxobutanoate; cis-Aconitate; Itaconate; Itaconyl-CoA; 4-Methylene-L-glutamate; (R)-Acetoin; (3S)-Citramalyl-CoA; 4-Methylene-L-glutamine; Mesaconate; 2-Methylmaleate; trans-Aconitate; (R)-2-Methylmalate; (S)-2-Methylmalate; 2-Hydroxyglutarate; Propanoyl phosphate; L-threo-3-Methylaspartate; (S)-2-Acetolactate; L-erythro-3-Methylmalyl-CoA; 2-Methylfumaryl-CoA; L-threo-3-Methylmalate; Methyloxaloacetate; D-threo-3-Methylmalate; D-erythro-3-Methylmalate; Parapyruvate; 4-Hydroxy-4-methylglutamate; 4-Methylene-2-oxoglutarate; 4-Methyl-L-glutamate; 2-Hydroxyparaconate

Name of this pathway: C5-Branched dibasic acid metabolism - Spirosoma montaniterrae
KEGG pathway smon00660
Class: Metabolism > Carbohydrate metabolism

Related pathways:
  Glycolysis / Gluconeogenesis; Citrate cycle (TCA cycle); Alanine, aspartate and glutamate metabolism; Valine, leucine and isoleucine biosynthesis; Pyruvate metabolism; Propanoate metabolism; Nicotinate and nicotinamide metabolism
